Teichoic acid biosynthesis - Vibrio chaetopteri
KEGG pathway vck00552
Organism: Vibrio chaetopteri (Prokaryotes > Bacteria > other Gammaproteobacteria > Vibrio)
Derived from the reference map by orthology, which does not show that the pathway is active here.
Class: Metabolism > Glycan biosynthesis and metabolism

Reactions
* di-trans,poly-cis-Undecaprenyl diphosphate => di-trans,poly-cis-Undecaprenyl phosphate. di-trans,poly-cis-Undecaprenyl diphosphate + H2O <=> di-trans,poly-cis-Undecaprenyl phosphate + Orthophosphate (R05627, EC 3.6.1.27). Catalysed by undecaprenyl-diphosphatase: PG915_14150; undecaprenyl-diphosphatase: PG915_13845.
* UDP-N-acetyl-D-glucosamine + di-trans,poly-cis-Undecaprenyl phosphate => N-Acetyl-alpha-D-glucosaminyl-diphospho-ditrans,octacis-undecaprenol. UDP-N-acetyl-D-glucosamine + di-trans,poly-cis-Undecaprenyl phosphate <=> N-Acetyl-alpha-D-glucosaminyl-diphospho-ditrans,octacis-undecaprenol + UMP (R12859, EC 2.7.8.33). Catalysed by UDP-GlcNAc:undecaprenyl-phosphate/decaprenyl-phosphate GlcNAc-1-phosphate transferase: wecA (PG915_01855).
* UDP-N-acetyl-alpha-D-glucosamine => UDP-2-acetamido-4-dehydro-2,6-dideoxyglucose. UDP-N-acetyl-alpha-D-glucosamine <=> UDP-2-acetamido-4-dehydro-2,6-dideoxyglucose + H2O (R10266, EC 4.2.1.135). Catalysed by UDP-N-acetylglucosamine 4,6-dehydratase: PG915_02165.
